D-ribose degradation in Kribbella antiqua

Class: Carbohydrate metabolism. Proteins placed by automatic annotation (unreviewed entries).

Sub-pathway: D-ribose 5-phosphate from beta-D-ribopyranose
Step 2 of 2: ribokinase (EC 2.7.1.15). Genes: rbsK (EV646_11689, A0A4R2IC06)
  D-ribose + ATP = D-ribose 5-phosphate + ADP + H(+) [RHEA:13697]
